ubiquinol-10 biosynthesis (late decarboxylation)

Organism: Chromochloris zofingiensis
Source: CzofingiensisCyc enzyme list, placed on PMN pathways by enzyme name (computationally predicted pathway/genome database)

Reaction steps:
1. (2E,6E)-farnesyl diphosphate + 7 3-methylbut-3-en-1-yl diphosphate => all-trans-decaprenyl diphosphate + 7 diphosphate (EC 2.5.1.91; RXN-9106)
   no enzyme is linked to this step in the database
2. all-trans-decaprenyl diphosphate + 4-hydroxybenzoate => 3-decaprenyl-4-hydroxybenzoate + diphosphate (EC 2.5.1.39; RXN-9230)
   no enzyme is linked to this step in the database
3. 3-decaprenyl-4-hydroxybenzoate + dioxygen + NADPH + H+ => 3,4-dihydroxy-5-all-trans-decaprenylbenzoate + H2O + NADP+ (EC 1.14.13; RXN-9279)
   no enzyme is linked to this step in the database
4. S-adenosyl-L-methionine + 3,4-dihydroxy-5-all-trans-decaprenylbenzoate => H+ + 3-methoxy-4-hydroxy-5-all-trans-decaprenylbenzoate + S-adenosyl-L-homocysteine (EC 2.1.1.114; RXN-9282)
   no enzyme is linked to this step in the database
5. H+ + 3-methoxy-4-hydroxy-5-all-trans-decaprenylbenzoate => 6-(all-trans-decaprenyl)-2-methoxy-phenol + CO2 (EC 4.1.1; RXN-9285)
   no enzyme is linked to this step in the database
6. 6-(all-trans-decaprenyl)-2-methoxy-phenol + dioxygen + NADPH + H+ => all trans-decaprenyl-2-methoxy-6-1,4-benzoquinol + H2O + NADP+ (EC 1.14.13; RXN-9234)
   no enzyme is linked to this step in the database
7. S-adenosyl-L-methionine + all trans-decaprenyl-2-methoxy-6-1,4-benzoquinol => H+ + 6-methoxy-3-methyl-2-all-trans-decaprenyl-1,4-benzoquinol + S-adenosyl-L-homocysteine (EC 2.1.1.201; RXN-9235)
   no enzyme is linked to this step in the database
8. 6-methoxy-3-methyl-2-all-trans-decaprenyl-1,4-benzoquinol + dioxygen + a reduced two electron carrier => 3-demethylubiquinol-10 + H2O + an oxidized electron carrier (EC 1.14.99.60; RXN-9236)
   enzyme: 5-demethoxyubiquinol-10 5-hydroxylase, encoded by Cz14g14080
9. S-adenosyl-L-methionine + 3-demethylubiquinol-10 => H+ + ubiquinol-10 + S-adenosyl-L-homocysteine (EC 2.1.1.64; RXN-9237)
   no enzyme is linked to this step in the database

Genes (1): Cz14g14080

Identifier: PWY-5872
Synonyms: Q10 biosynthesis; ubiquinone-10 biosynthesis (eukaryotic)
Pathway class: Ubiquinol Biosynthesis
Evidence in the reference record: computational

Summary (from the reference record of this pathway):
Summary from MetaCyc: General Background Ubiquinone (also known as coenzyme Q) is an isoprenoid quinone that functions as an electron carrier in membranes. In eukaryotes ubiquinone is found mostly within the inner mitochondrial membrane, where it functions in respiratory electron transport, transferring two electrons from either complex I (NADH dehydrogenase) or complex II (succinate-ubiquinone reductase) to complex III (bc1 complex). The quinone nucleus of ubiquinone is derived directly from 4-hydroxybenzoate, while the isoprenoid subunits of the polyisoprenoid tail are synthesized via the methylerythritol phosphate pathway I, which feeds isoprene units into the Polyprenyl Biosynthesis pathways. The number of isoprenoid subunits in the ubiquinone side chain vary in different species. For example, Saccharomyces cerevisiae has 6 such subunits, Escherichia coli K12 has 8, rat and mouse have 9, and Homo sapiens has 10. The ubiquinones are often named according to the number of carbons in the side chain (e.g. ubi-30) or the number of isoprenoid subunits (e.g. Q-10). Following addition of the polyprenyl tail, the product (4-hydroxy-3-polyprenylbenzoate), is processed in three steps, namely decarboxylation, oxidation, and methylation. The prokaryotic and eukaryotic pathways differ in the order of these steps: in eukaryotes the compound is oxidized and methylated prior to decarboxylation; in prokaryotes the compound is first decarboxylated, followed by oxidation and methylation. The ubiquinone biosynthesis pathway has been elucidated primarily by the use of mutant strains that accumulate pathway intermediates; some of the enzymes in this pathway have not been biochemically characterized. About This Pathway ubiquinone-10 (Q-10) is the main quinone in many eukaryotic organisms, including humans. Lower eukaryotes that were reported to contain Q-10 include the mold Neurospora crassa [PMID 13673033], the fission yeast Schizosaccharomyces pombe [PMID 9133618, 14519123], many species of smut fungi from the genus Ustilago and related species, such as Graphiola phoenicis and Tilletia caries, and fungi belonging to the orders Onygenales and Eurotiales [PMID 10768477]. Higher eukaryotes that are known to synthesize Q-10 include green plants, such as Spinacia oleracea (spinach), Medicago sativa (alfalfa), Solanum tuberosum (potato) and Zea mays (corn) [PMID 13673033], insects, such as the Lepitopteran Sphinx ligustri, the hawk-moth Agrius cingulata and the Cleopteran Coccinella [PMID 13713121], amphibians (such as the bull frog Rana catesbeiana) [PMID 13673033], birds (such as the chicken Gallus gallus) [PMID 13673033], and mammals, including Bos taurus (cow), Ovis aries (sheep), Sus scrofa (pig) and humans [PMID 13673033]. For the biosynthesis of Q-10 in prokaryotes, see ubiquinol-10 biosynthesis (prokaryotic).
